Pathway: C5-Branched dibasic acid metabolism - Rhodospirillum centenum
KEGG pathway rce00660
Organism: Rhodospirillum centenum (Prokaryotes > Bacteria > Alphaproteobacteria > Rhodospirillum)
Derived from the reference map by orthology, which does not show that the pathway is active here.
Class: Metabolism > Carbohydrate metabolism

[Isoleucine biosynthesis, pyruvate => 2-oxobutanoate (module M00535, partly present)]
1) Pyruvate => (R)-2-Methylmalate. Reaction R07399. No gene is listed for this step.
2) (R)-2-Methylmalate <=> 2-Methylmaleate. (R)-2-Methylmalate <=> 2-Methylmaleate + H2O (R03896, EC 4.2.1.35). Catalysed by 3-isopropylmalate/(R)-2-methylmalate dehydratase large subunit: leuC (RC1_2333); 3-isopropylmalate/(R)-2-methylmalate dehydratase small subunit: leuD (RC1_3961).
3) 2-Methylmaleate <=> D-erythro-3-Methylmalate. 2-Methylmaleate + H2O <=> D-erythro-3-Methylmalate (R03898, EC 4.2.1.35). Catalysed by 3-isopropylmalate/(R)-2-methylmalate dehydratase large subunit: leuC; 3-isopropylmalate/(R)-2-methylmalate dehydratase small subunit: leuD.
4) D-erythro-3-Methylmalate <=> 2-Oxobutanoate. 2-Oxobutanoate + CO2 + NADH + H+ <=> D-erythro-3-Methylmalate + NAD+ (R00994, EC 1.1.1.85). Catalysed by 3-isopropylmalate dehydrogenase: leuB (RC1_3962).

[Further reactions]
Pyruvate => (S)-2-Acetolactate. (S)-2-Acetolactate + CO2 <=> 2 Pyruvate (R00226, EC 2.2.1.6). Catalysed by acetolactate synthase I/II/III large subunit: ilvB (RC1_0235), ilvG (RC1_1479), RC1_1775, ilvI (RC1_1975); acetolactate synthase I/III small subunit: ilvH (RC1_1974).
Itaconate <=> Itaconyl-CoA. ATP + Itaconate + CoA <=> ADP + Orthophosphate + Itaconyl-CoA (R02404, EC 6.2.1.5). Catalysed by succinyl-CoA synthetase alpha subunit: sucD (RC1_2188); succinyl-CoA synthetase beta subunit: sucC (RC1_2187).

[Compounds on the reference map, across all species]
Pyruvate; Acetyl-CoA; L-Glutamate; 2-Oxoglutarate; Acetate; Glyoxylate; Propanoyl-CoA; 2-Oxobutanoate; cis-Aconitate; Itaconate; Itaconyl-CoA; 4-Methylene-L-glutamate; (R)-Acetoin; (3S)-Citramalyl-CoA; 4-Methylene-L-glutamine; Mesaconate; 2-Methylmaleate; trans-Aconitate; (R)-2-Methylmalate; (S)-2-Methylmalate; 2-Hydroxyglutarate; Propanoyl phosphate; L-threo-3-Methylaspartate; (S)-2-Acetolactate; L-erythro-3-Methylmalyl-CoA; 2-Methylfumaryl-CoA; L-threo-3-Methylmalate; Methyloxaloacetate; D-threo-3-Methylmalate; D-erythro-3-Methylmalate; Parapyruvate; 4-Hydroxy-4-methylglutamate; 4-Methylene-2-oxoglutarate; 4-Methyl-L-glutamate; 2-Hydroxyparaconate

[Related pathways]
Glycolysis / Gluconeogenesis; Citrate cycle (TCA cycle); Alanine, aspartate and glutamate metabolism; Valine, leucine and isoleucine biosynthesis; Pyruvate metabolism; Propanoate metabolism; Nicotinate and nicotinamide metabolism
